CTP biosynthesis via de novo pathway in Breznakibacter xylanolyticus

Class: Pyrimidine metabolism. Proteins placed by automatic annotation (unreviewed entries).

Sub-pathway: UDP from UMP (UMPK route)
Step 1 of 1: UMP kinase (EC 2.7.4.22). Genes: pyrH (LX69_02102, A0A2W7N767)
  UMP + ATP = UDP + ADP [RHEA:24400]

Sub-pathway: CTP from UDP
Step 2 of 2: CTP synthase (glutamine hydrolyzing) (EC 6.3.4.2). Genes: pyrG (LX69_00312, A0A2W7NIU2)
  UTP + L-glutamine + ATP + H2O = CTP + L-glutamate + ADP + phosphate + 2 H(+) [RHEA:26426]
  L-glutamine + H2O = L-glutamate + NH4(+) [RHEA:15889]
  UTP + NH4(+) + ATP = CTP + ADP + phosphate + 2 H(+) [RHEA:16597]
